Oxidative phosphorylation in Aquibium oceanicum

Class: Energy metabolism. Proteins placed by automatic annotation (unreviewed entries).

Member: cytochrome-c oxidase (EC 7.1.1.9). Genes: BSQ44_02435 (A0A1L3SLZ9), BSQ44_07355 (A0A1L3SPC7), BSQ44_07630 (A0A1L3SPF8), BSQ44_17135 (A0A1L3STZ6), BSQ44_25990 (A0A1L3SZW6)
  4 Fe(II)-[cytochrome c] + O2 + 8 H(+)(in) = 4 Fe(III)-[cytochrome c] + 2 H2O + 4 H(+)(out) [RHEA:11436]
Other members. Genes: BSQ44_17150 (A0A1L3SU44)
